# Two-component system - Mycobacterium leprae TN
KEGG pathway mle02020
Organism: Mycobacterium leprae TN (Prokaryotes > Bacteria > Actinomycetota > Mycobacterium)
Genes are placed on KEGG's reference pathway by orthology. The organism may not use every step.
Class: Environmental Information Processing > Signal transduction

Two-component signal transduction systems enable bacteria to sense, respond, and adapt to changes in their environment or in their intracellular state. Each two-component system consists of a sensor protein-histidine kinase (HK) and a response regulator (RR). In the prototypical two-component pathway, the sensor HK phosphorylates its own conserved His residue in response to a signal(s) in the environment. Subsequently, the phosphoryl group of HK is transferred onto a specific Asp residue on the RR. The activated RR can then effect changes in cellular physiology, often by regulating gene expression. Two-component pathways thus often enable cells to sense and respond to stimuli by inducing changes in transcription.

Interactions and regulation (reference wiring, genes placed by orthology):
  Orthophosphate is linked to ML2440 [senX3] (relation type not given).
  ML2440 [senX3] activates ML2439 [regX3] by phosphorylation.
  ML2439 [regX3] induces expression of phoS2/phoS3 and ML2440 [senX3].
  ML0175 [mprB] activates ML0174 [mprA] by phosphorylation.
  ML0174 [mprA] induces expression of ML0176 [pepD].
  Oxygen is linked to ML2124 [prrB] (relation type not given).
  ML2124 [prrB] activates ML2123 [prrA] by phosphorylation.
  mtrB activates mtrA by phosphorylation.
  mtrA induces expression of dnaA.

Genes:
  ML2440: probable two-component system sensor histidine kinase [K07768; EC 2.7.13.3]
  ML2439: probable two-component system response regulator [K07776]
  phoS2 (ML2095): PstS component of phosphate uptake [K02040]
  phoS3 (ML2192): phosphate-binding protein 3 precursor [K02040]
  htrA (ML1078): possinble serine protease [K04771; EC 3.4.21.107]
  ML0587: putative membrane protein [K02259; EC 1.17.99.9]
  ML0175: putative two-component system sensor kinase [K07653; EC 2.7.13.3]
  ML0174: putative two-component response regulator [K07669]
  ML0176: possible secreted serine protease [K08372; EC 3.4.21.-]
  mtrB (ML0774): putative two-component system sensor kinase [K07654; EC 2.7.13.3]
  mtrA (ML0773): putative two-component response regulator [K07670]
  dnaA (ML0001): putative chromosomal replication initiator protein [K02313]
  ML2124: sensor histidine kinase [K07655; EC 2.7.13.3]
  ML2123: two-component response regulator [K07671]
  glnA (ML0925): glutamine synthase class I (EC 6.3.1.2). [K01915; EC 6.3.1.2]
  glnA2 (ML1631): glutamine synthase class II [K01915; EC 6.3.1.2]
  fadA4 (ML1158): possible acetyl-CoA C-acetyltransferase [K00626; EC 2.3.1.9]
  fadA (ML2162): putative beta-ketoadipyl CoA thiolase [K00626; EC 2.3.1.9]
  fadA2 (ML2564): acetyl-CoA C-acetyltransferase [K00626; EC 2.3.1.9]
  ML2302: putative Crp/Fnr-family transcriptional regulator [K10914]

Compounds on the reference map, across all species:
Oxygen; Orthophosphate; L-Glutamate; D-Glucose; Manganese; Oxaloacetate; Zinc cation; Succinate; L-Aspartate; L-Glutamine; Copper; Nitrite; D-Glucose 6-phosphate; Fumarate; (S)-Malate; Citrate; Acetoacetate; CO; Potassium cation; Nitrate; Hydrogen; Nickel; Magnesium cation; Ubiquinone; Nitric oxide; L-Noradrenaline; Nitrogen; L-Adrenaline; Menaquinone; L-Fucose; Trimethylamine N-oxide; Bacitracin; Tetrathionate; (3R)-3-Hydroxydodecanoyl-[acyl-carrier protein]; 2-Demethylmenaquinone; Fe-enterobactin; Vancomycin; Lead; Polymyxin B; N-(3-(S)-Hydroxybutyryl)homoserine lactone; 3-Hydroxy-palmitic acid methyl ester; Ramoplanin A2; Colistin sulfate; Fe3+; AI-2; 3',5'-Cyclic diGMP; CAI-1; 12-Methyltetradecanoic acid; cis-11-Methyl-2-dodecenoic acid; AIP-1; CSP; AIP-2; AIP-3; AIP-4; AgrD1 peptide

Related pathways:
  Oxidative phosphorylation; Peptidoglycan biosynthesis; Nitrogen metabolism; Bacterial secretion system
